Valine, leucine and isoleucine biosynthesis - Nicotiana tomentosiformis
KEGG pathway nto00290
Organism: Nicotiana tomentosiformis (Eukaryotes > Plants > Eudicots > Nightshade family)
The steps and any description are KEGG's general ones. This genome's genes are matched to them by orthology.
Class: Metabolism > Amino acid metabolism

Valine/isoleucine biosynthesis, pyruvate => valine / 2-oxobutanoate => isoleucine (module M00019, complete in this genome)
1. Pyruvate => (S)-2-Acetolactate. (S)-2-Acetolactate + CO2 <=> 2 Pyruvate (R00226, EC 2.2.1.6). Catalysed by acetolactate synthase I/II/III large subunit: 104108254, 104105070; acetolactate synthase I/III small subunit: 104099444, 104116243.
2. (S)-2-Acetolactate <=> 3-Hydroxy-3-methyl-2-oxobutanoic acid (R05071, EC 1.1.1.86). Catalysed by ketol-acid reductoisomerase: 104106418, 104107098.
3. 3-Hydroxy-3-methyl-2-oxobutanoic acid <=> (R)-2,3-Dihydroxy-3-methylbutanoate. (R)-2,3-Dihydroxy-3-methylbutanoate + NADP+ <=> 3-Hydroxy-3-methyl-2-oxobutanoic acid + NADPH + H+ (R04440, EC 1.1.1.86). Catalysed by ketol-acid reductoisomerase: 104106418, 104107098.
- Alternative to steps 2-3: (S)-2-Acetolactate => (R)-2,3-Dihydroxy-3-methylbutanoate. (R)-2,3-Dihydroxy-3-methylbutanoate + NADP+ <=> (S)-2-Acetolactate + NADPH + H+ (R04439, EC 1.1.1.86). Catalysed by ketol-acid reductoisomerase: 104106418, 104107098.
4. (R)-2,3-Dihydroxy-3-methylbutanoate => 3-Methyl-2-oxobutanoic acid. (R)-2,3-Dihydroxy-3-methylbutanoate <=> 3-Methyl-2-oxobutanoic acid + H2O (R04441, EC 4.2.1.9). Catalysed by dihydroxy-acid dehydratase: 104109128.
5. 3-Methyl-2-oxobutanoic acid => L-Valine. L-Valine + 2-Oxoglutarate <=> 3-Methyl-2-oxobutanoic acid + L-Glutamate (R01214, EC 2.6.1.42). Catalysed by branched-chain amino acid aminotransferase: 104120092, 104090227, 104090228, 104093427, 104112747, 104111592.
6. New starting compound: 2-Oxobutanoate => (S)-2-Aceto-2-hydroxybutanoate. Pyruvate + 2-Oxobutanoate <=> (S)-2-Aceto-2-hydroxybutanoate + CO2 (R08648, EC 2.2.1.6). Catalysed by acetolactate synthase I/II/III large subunit: 104108254, 104105070; acetolactate synthase I/III small subunit: 104099444, 104116243.
7. (S)-2-Aceto-2-hydroxybutanoate <=> (R)-3-Hydroxy-3-methyl-2-oxopentanoate (R05069, EC 1.1.1.86). Catalysed by ketol-acid reductoisomerase: 104106418, 104107098.
8. (R)-3-Hydroxy-3-methyl-2-oxopentanoate <=> (R)-2,3-Dihydroxy-3-methylpentanoate. (R)-2,3-Dihydroxy-3-methylpentanoate + NADP+ <=> (R)-3-Hydroxy-3-methyl-2-oxopentanoate + NADPH + H+ (R05068, EC 1.1.1.86). Catalysed by ketol-acid reductoisomerase: 104106418, 104107098.
9. (R)-2,3-Dihydroxy-3-methylpentanoate => (S)-3-Methyl-2-oxopentanoic acid. (R)-2,3-Dihydroxy-3-methylpentanoate <=> (S)-3-Methyl-2-oxopentanoic acid + H2O (R05070, EC 4.2.1.9). Catalysed by dihydroxy-acid dehydratase: 104109128.
10. (S)-3-Methyl-2-oxopentanoic acid => L-Isoleucine. L-Isoleucine + 2-Oxoglutarate <=> (S)-3-Methyl-2-oxopentanoic acid + L-Glutamate (R02199, EC 2.6.1.42). Catalysed by branched-chain amino acid aminotransferase: 104120092, 104090227, 104090228, 104093427, 104112747, 104111592.

Leucine biosynthesis, 2-oxoisovalerate => 2-oxoisocaproate (module M00432, complete in this genome)
1. 3-Methyl-2-oxobutanoic acid + Acetyl-CoA => alpha-Isopropylmalate. alpha-Isopropylmalate + CoA <=> Acetyl-CoA + 3-Methyl-2-oxobutanoic acid + H2O (R01213, EC 2.3.3.13). Catalysed by 2-isopropylmalate synthase: 104114518, 104099309, 104097564.
2. alpha-Isopropylmalate <=> (2R,3S)-3-Isopropylmalate. alpha-Isopropylmalate <=> 2-Isopropylmaleate + H2O (R03968, EC 4.2.1.33). Catalysed by 3-isopropylmalate/(R)-2-methylmalate dehydratase large subunit: 104113497, 104086474, 104086475; 3-isopropylmalate/(R)-2-methylmalate dehydratase small subunit: 104108560. Then: (2R,3S)-3-Isopropylmalate <=> 2-Isopropylmaleate + H2O (R04001, EC 4.2.1.33). Catalysed by 3-isopropylmalate/(R)-2-methylmalate dehydratase large subunit: 104113497, 104086474, 104086475; 3-isopropylmalate/(R)-2-methylmalate dehydratase small subunit: 104108560.
3. (2R,3S)-3-Isopropylmalate => 4-Methyl-2-oxopentanoate. (2R,3S)-3-Isopropylmalate + NAD+ <=> (2S)-2-Isopropyl-3-oxosuccinate + NADH + H+ (R04426, EC 1.1.1.85). Catalysed by 3-isopropylmalate dehydrogenase: 104115723. Then: 4-Methyl-2-oxopentanoate + CO2 <=> (2S)-2-Isopropyl-3-oxosuccinate (R01652). Non-enzymatic.

Isoleucine biosynthesis, pyruvate => 2-oxobutanoate (module M00535, partly present)
1. Pyruvate => (R)-2-Methylmalate. Reaction R07399. No gene is listed for this step.
2. (R)-2-Methylmalate => 2-Methylmaleate. (R)-2-Methylmalate <=> 2-Methylmaleate + H2O (R03896, EC 4.2.1.35). Catalysed by 3-isopropylmalate/(R)-2-methylmalate dehydratase large subunit: 104113497, 104086474, 104086475; 3-isopropylmalate/(R)-2-methylmalate dehydratase small subunit: 104108560.
3. 2-Methylmaleate => D-erythro-3-Methylmalate. 2-Methylmaleate + H2O <=> D-erythro-3-Methylmalate (R03898, EC 4.2.1.35). Catalysed by 3-isopropylmalate/(R)-2-methylmalate dehydratase large subunit: 104113497, 104086474, 104086475; 3-isopropylmalate/(R)-2-methylmalate dehydratase small subunit: 104108560.
4. D-erythro-3-Methylmalate => 2-Oxobutanoate. 2-Oxobutanoate + CO2 + NADH + H+ <=> D-erythro-3-Methylmalate + NAD+ (R00994, EC 1.1.1.85). Catalysed by 3-isopropylmalate dehydrogenase: 104115723.

Further reactions
- L-Threonine => 2-Oxobutanoate. L-Threonine <=> 2-Oxobutanoate + Ammonia (R00996, EC 4.3.1.19). Catalysed by threonine dehydratase: 104090314, 104090034, 104087986.
- L-Leucine <=> 4-Methyl-2-oxopentanoate. L-Leucine + 2-Oxoglutarate <=> 4-Methyl-2-oxopentanoate + L-Glutamate (R01090, EC 2.6.1.42). Catalysed by branched-chain amino acid aminotransferase: 104120092, 104090227, 104090228, 104093427, 104112747, 104111592.

Modules complete in this genome
- Valine/isoleucine biosynthesis, pyruvate => valine / 2-oxobutanoate => isoleucine (M00019)
- Isoleucine biosynthesis, threonine => 2-oxobutanoate => isoleucine (M00570)
- Leucine biosynthesis, 2-oxoisovalerate => 2-oxoisocaproate (M00432)
